MapMan bin: Protein translocation > nucleus > nucleocytoplasmic transport > cargo receptor activities > import karyopherin (IMB4)
Species: Helianthus annuus
Database: MapMan bin assignment (PLAZA 5.0)
Identifier: 23.5.1.2.5
Parent bin: Protein translocation > nucleus > nucleocytoplasmic transport > cargo receptor activities

Genes assigned to this bin (2):
- HanXRQChr16g0511911
- HanXRQChr03g0073611
